A KEGG organism pathway
Organism: Aquitalea magnusonii (Prokaryotes > Bacteria > Betaproteobacteria > Aquitalea)
Projected from a reference pathway through KEGG orthologs, so not all of it need apply to this organism.

## Reaction sequence 1
1) Palmitoyl-CoA => trans-Hexadec-2-enoyl-CoA. Palmitoyl-CoA + FAD <=> trans-Hexadec-2-enoyl-CoA + FADH2 (R01279, EC 1.3.8.7, 1.3.99.-). Catalysed by acyl-CoA dehydrogenase: DLM_0913; acyl-CoA dehydrogenase: DLM_1059.
2) trans-Hexadec-2-enoyl-CoA <=> (S)-3-Hydroxyhexadecanoyl-CoA. (S)-3-Hydroxyhexadecanoyl-CoA <=> trans-Hexadec-2-enoyl-CoA + H2O (R04738, EC 4.2.1.17). Catalysed by enoyl-CoA hydratase: DLM_3564, DLM_3134.
3) (S)-3-Hydroxyhexadecanoyl-CoA <=> 3-Oxopalmitoyl-CoA. (S)-3-Hydroxyhexadecanoyl-CoA + NAD+ <=> 3-Oxopalmitoyl-CoA + NADH + H+ (R04737, EC 1.1.1.35). Catalysed by 3-hydroxyacyl-CoA dehydrogenase: DLM_1063.
4) 3-Oxopalmitoyl-CoA <=> Tetradecanoyl-CoA + Acetyl-CoA. Tetradecanoyl-CoA + Acetyl-CoA <=> CoA + 3-Oxopalmitoyl-CoA (R03991, EC 2.3.1.16). Catalysed by acetyl-CoA acyltransferase: DLM_1064.
5) Tetradecanoyl-CoA => trans-Tetradec-2-enoyl-CoA. Tetradecanoyl-CoA + FAD <=> trans-Tetradec-2-enoyl-CoA + FADH2 (R03990, EC 1.3.8.7, 1.3.99.-). Catalysed by acyl-CoA dehydrogenase: DLM_0913; acyl-CoA dehydrogenase: DLM_1059.
6) trans-Tetradec-2-enoyl-CoA <=> (S)-3-Hydroxytetradecanoyl-CoA. (S)-3-Hydroxytetradecanoyl-CoA <=> trans-Tetradec-2-enoyl-CoA + H2O (R04740, EC 4.2.1.17). Catalysed by enoyl-CoA hydratase: DLM_3564, DLM_3134.
7) (S)-3-Hydroxytetradecanoyl-CoA <=> 3-Oxotetradecanoyl-CoA. (S)-3-Hydroxytetradecanoyl-CoA + NAD+ <=> 3-Oxotetradecanoyl-CoA + NADH (R04739, EC 1.1.1.35). Catalysed by 3-hydroxyacyl-CoA dehydrogenase: DLM_1063.
8) 3-Oxotetradecanoyl-CoA <=> Lauroyl-CoA + Acetyl-CoA. Lauroyl-CoA + Acetyl-CoA <=> CoA + 3-Oxotetradecanoyl-CoA (R03858, EC 2.3.1.16). Catalysed by acetyl-CoA acyltransferase: DLM_1064.
9) Lauroyl-CoA => 2-trans-Dodecenoyl-CoA. Lauroyl-CoA + FAD <=> 2-trans-Dodecenoyl-CoA + FADH2 (R03857, EC 1.3.8.7, 1.3.99.-). Catalysed by acyl-CoA dehydrogenase: DLM_0913; acyl-CoA dehydrogenase: DLM_1059.
10) 2-trans-Dodecenoyl-CoA <=> (S)-3-Hydroxydodecanoyl-CoA. (S)-3-Hydroxydodecanoyl-CoA <=> 2-trans-Dodecenoyl-CoA + H2O (R04170, EC 4.2.1.17). Catalysed by enoyl-CoA hydratase: DLM_3564, DLM_3134.
11) (S)-3-Hydroxydodecanoyl-CoA <=> 3-Oxododecanoyl-CoA. (S)-3-Hydroxydodecanoyl-CoA + NAD+ <=> 3-Oxododecanoyl-CoA + NADH + H+ (R04741, EC 1.1.1.35). Catalysed by 3-hydroxyacyl-CoA dehydrogenase: DLM_1063.
12) 3-Oxododecanoyl-CoA <=> Decanoyl-CoA + Acetyl-CoA. Decanoyl-CoA + Acetyl-CoA <=> CoA + 3-Oxododecanoyl-CoA (R04742, EC 2.3.1.16). Catalysed by acetyl-CoA acyltransferase: DLM_1064.
13) Decanoyl-CoA => trans-Dec-2-enoyl-CoA. Decanoyl-CoA + FAD <=> trans-Dec-2-enoyl-CoA + FADH2 (R04754, EC 1.3.8.7, 1.3.99.-). Catalysed by acyl-CoA dehydrogenase: DLM_0913; acyl-CoA dehydrogenase: DLM_1059.
14) trans-Dec-2-enoyl-CoA <=> (S)-Hydroxydecanoyl-CoA. (S)-Hydroxydecanoyl-CoA <=> trans-Dec-2-enoyl-CoA + H2O (R04744, EC 4.2.1.17). Catalysed by enoyl-CoA hydratase: DLM_3564, DLM_3134.
15) (S)-Hydroxydecanoyl-CoA <=> 3-Oxodecanoyl-CoA. (S)-Hydroxydecanoyl-CoA + NAD+ <=> 3-Oxodecanoyl-CoA + NADH + H+ (R04743, EC 1.1.1.35). Catalysed by 3-hydroxyacyl-CoA dehydrogenase: DLM_1063.
16) 3-Oxodecanoyl-CoA <=> Octanoyl-CoA + Acetyl-CoA. Octanoyl-CoA + Acetyl-CoA <=> CoA + 3-Oxodecanoyl-CoA (R03778, EC 2.3.1.16). Catalysed by acetyl-CoA acyltransferase: DLM_1064.
17) Octanoyl-CoA => trans-Oct-2-enoyl-CoA. Octanoyl-CoA + FAD <=> trans-Oct-2-enoyl-CoA + FADH2 (R03777, EC 1.3.8.7, 1.3.99.-). Catalysed by acyl-CoA dehydrogenase: DLM_0913; acyl-CoA dehydrogenase: DLM_1059.
18) trans-Oct-2-enoyl-CoA <=> (S)-3-Hydroxyoctanoyl-CoA. (S)-3-Hydroxyoctanoyl-CoA <=> trans-Oct-2-enoyl-CoA + H2O (R04746, EC 4.2.1.17). Catalysed by enoyl-CoA hydratase: DLM_3564, DLM_3134.
19) (S)-3-Hydroxyoctanoyl-CoA <=> 3-Oxooctanoyl-CoA. (S)-3-Hydroxyoctanoyl-CoA + NAD+ <=> 3-Oxooctanoyl-CoA + NADH + H+ (R04745, EC 1.1.1.35). Catalysed by 3-hydroxyacyl-CoA dehydrogenase: DLM_1063.
20) 3-Oxooctanoyl-CoA <=> Hexanoyl-CoA + Acetyl-CoA. Hexanoyl-CoA + Acetyl-CoA <=> CoA + 3-Oxooctanoyl-CoA (R04747, EC 2.3.1.16). Catalysed by acetyl-CoA acyltransferase: DLM_1064.
21) Hexanoyl-CoA => trans-Hex-2-enoyl-CoA. Hexanoyl-CoA + FAD <=> trans-Hex-2-enoyl-CoA + FADH2 (R04751, EC 1.3.8.7, 1.3.99.-). Catalysed by acyl-CoA dehydrogenase: DLM_0913; acyl-CoA dehydrogenase: DLM_1059.
22) trans-Hex-2-enoyl-CoA <=> (S)-Hydroxyhexanoyl-CoA. (S)-Hydroxyhexanoyl-CoA <=> trans-Hex-2-enoyl-CoA + H2O (R04749, EC 4.2.1.17). Catalysed by enoyl-CoA hydratase: DLM_3564, DLM_3134.
23) (S)-Hydroxyhexanoyl-CoA <=> 3-Oxohexanoyl-CoA. (S)-Hydroxyhexanoyl-CoA + NAD+ <=> 3-Oxohexanoyl-CoA + NADH + H+ (R04748, EC 1.1.1.35). Catalysed by 3-hydroxyacyl-CoA dehydrogenase: DLM_1063.
24) 3-Oxohexanoyl-CoA <=> Butanoyl-CoA + Acetyl-CoA. Acetyl-CoA + Butanoyl-CoA <=> CoA + 3-Oxohexanoyl-CoA (R01177, EC 2.3.1.16, 2.3.1.9). Catalysed by acetyl-CoA C-acetyltransferase: DLM_2474, DLM_1019, DLM_1214, DLM_2546, DLM_0521; acetyl-CoA acyltransferase: DLM_1064.
25) Butanoyl-CoA => Crotonoyl-CoA. Butanoyl-CoA + FAD <=> FADH2 + Crotonoyl-CoA (R01175, EC 1.3.8.7, 1.3.99.-). Catalysed by acyl-CoA dehydrogenase: DLM_0913; acyl-CoA dehydrogenase: DLM_1059.
26) Crotonoyl-CoA <=> (S)-3-Hydroxybutanoyl-CoA. (S)-3-Hydroxybutanoyl-CoA <=> Crotonoyl-CoA + H2O (R03026, EC 4.2.1.17). Catalysed by enoyl-CoA hydratase: DLM_3564, DLM_3134.
27) (S)-3-Hydroxybutanoyl-CoA <=> Acetoacetyl-CoA. (S)-3-Hydroxybutanoyl-CoA + NAD+ <=> Acetoacetyl-CoA + NADH + H+ (R01975, EC 1.1.1.35). Catalysed by 3-hydroxyacyl-CoA dehydrogenase: DLM_1063.
28) Acetoacetyl-CoA <=> Acetyl-CoA. 2 Acetyl-CoA <=> CoA + Acetoacetyl-CoA (R00238, EC 2.3.1.16, 2.3.1.9). Catalysed by acetyl-CoA C-acetyltransferase: DLM_2474, DLM_1019, DLM_1214, DLM_2546, DLM_0521; acetyl-CoA acyltransferase: DLM_1064.

## Further reactions
  Hexadecanoic acid <=> Palmitoyl-CoA. ATP + Hexadecanoic acid + CoA <=> AMP + Palmitoyl-CoA + Diphosphate (R01280, EC 6.2.1.3). Catalysed by long-chain-fatty-acid---CoA ligase: DLM_3395, DLM_2574.
  Glutaryl-CoA => Crotonoyl-CoA. Glutaryl-CoA + FAD <=> FADH2 + Crotonoyl-CoA + CO2 (R02487, EC 1.3.8.6). Catalysed by glutaryl-CoA dehydrogenase: DLM_4526.
  Primary alcohol <=> Aldehyde. Primary alcohol + NAD+ <=> Aldehyde + NADH + H+ (R00623, EC 1.1.1.1). Catalysed by S-(hydroxymethyl)glutathione dehydrogenase / alcohol dehydrogenase: DLM_4062; acetaldehyde dehydrogenase / alcohol dehydrogenase: DLM_3152; alcohol dehydrogenase: DLM_2491, DLM_2974.

The pathway described above: Fatty acid degradation - Aquitalea magnusonii
KEGG pathway amah00071
Class: Metabolism > Lipid metabolism

## Modules complete in this genome
  beta-Oxidation, acyl-CoA synthesis (M00086)
  beta-Oxidation (M00087)
